# Methane metabolism - Hafnia paralvei
KEGG pathway hpar00680
Organism: Hafnia paralvei (Prokaryotes > Bacteria > Enterobacteria > Hafnia)
The steps and any description are KEGG's general ones. This genome's genes are matched to them by orthology.
Only part of this genome's gene assignments is listed here.
Class: Metabolism > Energy metabolism

Serine biosynthesis, glycerate-3P => serine (module M00020, complete in this genome)
Step 1: 3-Phospho-D-glycerate => 3-Phosphonooxypyruvate. 3-Phospho-D-glycerate + NAD+ <=> 3-Phosphonooxypyruvate + NADH + H+ (R01513, EC 1.1.1.95). Catalysed by D-3-phosphoglycerate dehydrogenase / 2-oxoglutarate reductase: AL518_01225.
Step 2: 3-Phosphonooxypyruvate => O-Phospho-L-serine. O-Phospho-L-serine + 2-Oxoglutarate <=> 3-Phosphonooxypyruvate + L-Glutamate (R04173, EC 2.6.1.52). Catalysed by phosphoserine aminotransferase: AL518_17410.
Step 3: O-Phospho-L-serine => L-Serine. O-Phospho-L-serine + H2O <=> L-Serine + Orthophosphate (R00582, EC 3.1.3.3). Catalysed by phosphoserine phosphatase: serB (AL518_07830).

Formaldehyde assimilation, xylulose monophosphate pathway (module M00344, partly present)
Step 1: Formaldehyde => Glycerone. Reaction R01440.
Step 2: Glycerone => Glycerone phosphate. Reaction R01011.
Step 3: Glycerone phosphate <=> D-Fructose 1,6-bisphosphate. D-Fructose 1,6-bisphosphate <=> Glycerone phosphate + D-Glyceraldehyde 3-phosphate (R01068, EC 4.1.2.13). Catalysed by fructose-bisphosphate aldolase, class II: AL518_01255, kbaY (AL518_02775); fructose-bisphosphate aldolase, class I: AL518_13640.
Step 4: D-Fructose 1,6-bisphosphate => D-Fructose 6-phosphate. D-Fructose 1,6-bisphosphate + H2O <=> D-Fructose 6-phosphate + Orthophosphate (R00762, EC 3.1.3.11). Catalysed by fructose-1,6-bisphosphatase II: glpX (AL518_04180); fructose-1,6-bisphosphatase I: AL518_02110.

Further reactions
* Glycine => L-Serine. 5,10-Methylenetetrahydrofolate + Glycine + H2O <=> Tetrahydrofolate + L-Serine (R00945, EC 2.1.2.1). Catalysed by glycine hydroxymethyltransferase: AL518_00320.
* 2-Phospho-D-glycerate <=> Phosphoenolpyruvate. 2-Phospho-D-glycerate <=> Phosphoenolpyruvate + H2O (R00658, EC 4.2.1.11). Catalysed by enolase 1/2/3: AL518_19585.
* Phosphoenolpyruvate => Oxaloacetate. Orthophosphate + Oxaloacetate <=> H2O + Phosphoenolpyruvate + CO2 (R00345, EC 4.1.1.31). Catalysed by phosphoenolpyruvate carboxylase: AL518_04115.
* Oxaloacetate => (S)-Malate. (S)-Malate + NAD+ <=> Oxaloacetate + NADH + H+ (R00342, EC 1.1.1.37). Catalysed by malate dehydrogenase: AL518_02085.
* Acetate <=> Acetyl phosphate. ATP + Acetate <=> ADP + Acetyl phosphate (R00315, EC 2.7.2.1). Catalysed by acetate kinase: AL518_11440.
* Acetyl phosphate <=> Acetyl-CoA. Acetyl-CoA + Orthophosphate <=> CoA + Acetyl phosphate (R00230, EC 2.3.1.8). Catalysed by phosphate acetyltransferase: AL518_11435.
* Acetate <=> Acetyl-CoA. ATP + Acetate + CoA <=> AMP + Diphosphate + Acetyl-CoA (R00235, EC 6.2.1.1). Catalysed by acetyl-CoA synthetase: acs (AL518_03220).
* (2R)-3-Sulfolactate => 3-Sulfopyruvate. (2R)-3-Sulfolactate + NAD+ <=> 3-Sulfopyruvate + NADH + H+ (R07136, EC 1.1.1.37). Catalysed by malate dehydrogenase: AL518_02085.
* D-Fructose 6-phosphate => D-Fructose 1,6-bisphosphate. ATP + D-Fructose 6-phosphate <=> ADP + D-Fructose 1,6-bisphosphate (R00756, EC 2.7.1.11). Catalysed by 6-phosphofructokinase 1: pfkA (AL518_04220); 6-phosphofructokinase 2: AL518_14305.
* L-Serine => 5,10-Methylenetetrahydromethanopterin. L-Serine + 5,6,7,8-Tetrahydromethanopterin <=> 5,10-Methylenetetrahydromethanopterin + Glycine + H2O (R09099, EC 2.1.2.1). Catalysed by glycine hydroxymethyltransferase: AL518_00320.
* 2-Phospho-D-glycerate <=> 3-Phospho-D-glycerate (R01518, EC 5.4.2.11, 5.4.2.12). Catalysed by 2,3-bisphosphoglycerate-dependent phosphoglycerate mutase: AL518_18685; 2,3-bisphosphoglycerate-independent phosphoglycerate mutase: AL518_04280; 2,3-bisphosphoglycerate-dependent phosphoglycerate mutase: AL518_07890.
* Formate => CO2. Formate + NAD+ <=> H+ + CO2 + NADH (R00519, EC 1.17.1.9). Catalysed by formate dehydrogenase major subunit: fdnG (AL518_05015); formate dehydrogenase iron-sulfur subunit: fdxH (AL518_05010); formate dehydrogenase subunit gamma: AL518_05005.
* CO2 => Formate. CO2 + Hydrogen <=> Formate (R12754, EC 1.17.98.5). Catalysed by formate dehydrogenase (hydrogenase) / hydrogen-dependent carbon dioxide reductase: AL518_00905, AL518_00915.
* Pyruvate => Phosphoenolpyruvate. ATP + Pyruvate + H2O <=> AMP + Phosphoenolpyruvate + Orthophosphate (R00199, EC 2.7.9.2). Catalysed by pyruvate, water dikinase: AL518_15095.
* S-(Hydroxymethyl)glutathione => S-Formylglutathione. S-(Hydroxymethyl)glutathione + NAD+ <=> S-Formylglutathione + NADH + H+ (R06983, EC 1.1.1.284). Catalysed by S-(hydroxymethyl)glutathione dehydrogenase / alcohol dehydrogenase: AL518_18140.
* S-Formylglutathione => Formate. S-Formylglutathione + H2O <=> Formate + Glutathione (R00527, EC 3.1.2.12). Catalysed by S-formylglutathione hydrolase: fghA (AL518_18145).
* Trimethylamine N-oxide => Trimethylamine. Trimethylamine + 2 Ferricytochrome c + H2O <=> Trimethylamine N-oxide + 2 Ferrocytochrome c + 2 H+ (R02560, EC 1.7.2.3). Catalysed by trimethylamine-N-oxide reductase (cytochrome c): AL518_17850.

Modules complete in this genome
* Serine biosynthesis, glycerate-3P => serine (M00020)
